sm00_JCVI-syn3A (BeeAnka/EFMlrs): Alternate Carbon Metabolism
Organism: synthetic bacterium JCVI-Syn3A
6 reactions and 4 genes.
The model file names no subsystems; reactions are grouped by the subsystem or pathway that their identifiers have in BiGG, VMH, KEGG or MetaCyc, so a group may be only a fragment of its pathway.

1. Phosphopentomutase (PPM), EC 5.4.2, 5.4.2.2, 5.4.2.7
   D-ribose 1-phosphate -> D-ribose 5-phosphate  (cytosol)
   Genes: MMSYN1_0733

2. Phosphopentomutase 2 (deoxyribose) (PPM2), EC 5.4.2.7
   2-Deoxy-D-ribose 1-phosphate -> 2-Deoxy-D-ribose 5-phosphate  (cytosol)
   Genes: MMSYN1_0733

3. Deoxyribose-phosphate aldolase (DRPA), EC 4.1.2.4
   2-Deoxy-D-ribose 5-phosphate -> Acetaldehyde + Glyceraldehyde 3-phosphate  (cytosol)
   Genes: MMSYN1_0732

4. Glycerol kinase (GLYK), EC 2.7.1.30
   ATP + Glycerol -> ADP + Glycerol 3-phosphate + H+  (cytosol)
   Genes: MMSYN1_0218

5. Phosphoglucomutase (PGMT), EC 5.4.2.2, 5.4.2.5, 5.4.2.8
   D-Glucose 6-phosphate -> D-Glucose 1-phosphate  (cytosol)
   Genes: MMSYN1_0733

6. UDPglucose 4-epimerase (UDPG4E), EC 5.1.3.2
   UDP-glucose -> UDP-galactose  (cytosol)
   Genes: MMSYN1_0813

Genes: MMSYN1_0733, MMSYN1_0732, MMSYN1_0218, MMSYN1_0813